Organism: Lotus japonicus
Source: MapMan bin assignment (PLAZA 5.0)

Genes assigned to this bin (2):
- Lj1g0004585
- Lj4g0011662

MapMan bin: Vesicle trafficking > endocytic trafficking > ESCRT-mediated sorting > ESCRT-III complex > component VPS20
Identifier: 22.4.1.3.1
Parent bin: Vesicle trafficking > endocytic trafficking > ESCRT-mediated sorting > ESCRT-III complex
